L-tryptophan biosynthesis in Bifidobacterium subtile

Class: Amino-acid biosynthesis. Proteins placed by automatic annotation (unreviewed entries).

Sub-pathway: L-tryptophan from chorismate
Step 2 of 5: anthranilate phosphoribosyltransferase (EC 2.4.2.18). Genes: trpD (BISU_0605, A0A087E9Z7)
  N-(5-phospho-beta-D-ribosyl)anthranilate + diphosphate = 5-phospho-alpha-D-ribose 1-diphosphate + anthranilate [RHEA:11768]
Step 5 of 5: tryptophan synthase (EC 4.2.1.20). Genes: trpA (BISU_1793, A0A087E1X8)
  (1S,2R)-1-C-(indol-3-yl)glycerol 3-phosphate + L-serine = D-glyceraldehyde 3-phosphate + L-tryptophan + H2O [RHEA:10532]
Step 5 of 5: tryptophan synthase (EC 4.2.1.20); indole-3-glycerol-phosphate synthase (EC 4.1.1.48). Genes: trpC (BISU_1794, A0A087E1X9)
  (1S,2R)-1-C-(indol-3-yl)glycerol 3-phosphate + L-serine = D-glyceraldehyde 3-phosphate + L-tryptophan + H2O [RHEA:10532]
  1-(2-carboxyphenylamino)-1-deoxy-D-ribulose 5-phosphate + H(+) = (1S,2R)-1-C-(indol-3-yl)glycerol 3-phosphate + CO2 + H2O [RHEA:23476]
